# Acarbose and validamycin biosynthesis - Mycolicibacterium vaccae
KEGG pathway mvq00525
Organism: Mycolicibacterium vaccae (Prokaryotes > Bacteria > Actinomycetota > Mycolicibacterium)
The steps and any description are KEGG's general ones. This genome's genes are matched to them by orthology.
Class: Metabolism > Biosynthesis of other secondary metabolites

[Reactions]
D-Glucose 1-phosphate => dTDP-glucose. dTTP + D-Glucose 1-phosphate <=> Diphosphate + dTDP-glucose (R02328, EC 2.7.7.24). Catalysed by glucose-1-phosphate thymidylyltransferase: rmlA (MYVA_0458).
dTDP-glucose => dTDP-4-oxo-6-deoxy-D-glucose. dTDP-glucose <=> dTDP-4-oxo-6-deoxy-D-glucose + H2O (R06513, EC 4.2.1.46). Catalysed by dTDP-glucose 4,6-dehydratase: rfbB (MYVA_1170).
